Organism: Aspergillus parasiticus. Proteins placed by automatic annotation (unreviewed entries).

Member: acyl-CoA oxidase (EC 1.3.3.6). Genes: BDV34DRAFT_194695 (A0A5N6DLQ3), BDV34DRAFT_235315 (A0A5N6DM49)
  a 2,3-saturated acyl-CoA + O2 = a (2E)-enoyl-CoA + H2O2 [RHEA:38959]
Other members. Genes: BDV34DRAFT_234072 (A0A5N6DSV5)

Pathway: peroxisomal fatty acid beta-oxidation (lipid metabolism) in Aspergillus parasiticus.
